Riboflavin metabolism - Thermotoga sp. RQ2
KEGG pathway trq00740
Organism: Thermotoga sp. RQ2 (Prokaryotes > Bacteria > Thermotogota > Thermotoga)
The steps and any description are KEGG's general ones. This genome's genes are matched to them by orthology.
Class: Metabolism > Metabolism of cofactors and vitamins

Riboflavin biosynthesis, plants and bacteria, GTP => riboflavin/FMN/FAD (module M00125, partly present)
(1) GTP => 2,5-Diamino-6-(5-phospho-D-ribosylamino)pyrimidin-4(3H)-one. GTP + 4 H2O <=> Formate + 2,5-Diamino-6-(5-phospho-D-ribosylamino)pyrimidin-4(3H)-one + 2 Orthophosphate (R00425, EC 3.5.4.25). Catalysed by 3,4-dihydroxy 2-butanone 4-phosphate synthase / GTP cyclohydrolase II: TRQ2_0995.
(2) 2,5-Diamino-6-(5-phospho-D-ribosylamino)pyrimidin-4(3H)-one => 5-Amino-6-(5'-phosphoribosylamino)uracil. 2,5-Diamino-6-(5-phospho-D-ribosylamino)pyrimidin-4(3H)-one + H2O <=> 5-Amino-6-(5'-phosphoribosylamino)uracil + Ammonia (R03459, EC 3.5.4.26). Catalysed by diaminohydroxyphosphoribosylaminopyrimidine deaminase / 5-amino-6-(5-phosphoribosylamino)uracil reductase: TRQ2_0993.
(3) 5-Amino-6-(5'-phosphoribosylamino)uracil => 5-Amino-6-(5'-phospho-D-ribitylamino)uracil. 5-Amino-6-(5'-phospho-D-ribitylamino)uracil + NADP+ <=> 5-Amino-6-(5'-phosphoribosylamino)uracil + NADPH + H+ (R03458, EC 1.1.1.193). Catalysed by diaminohydroxyphosphoribosylaminopyrimidine deaminase / 5-amino-6-(5-phosphoribosylamino)uracil reductase: TRQ2_0993.
(4) 5-Amino-6-(5'-phospho-D-ribitylamino)uracil => 5-Amino-6-(1-D-ribitylamino)uracil. Reaction R07280. No gene is listed for this step.
(5) New starting compound: D-Ribulose 5-phosphate => L-3,4-Dihydroxybutan-2-one 4-phosphate. D-Ribulose 5-phosphate <=> L-3,4-Dihydroxybutan-2-one 4-phosphate + Formate (R07281, EC 4.1.99.12). Catalysed by 3,4-dihydroxy 2-butanone 4-phosphate synthase / GTP cyclohydrolase II: TRQ2_0995.
(6) 5-Amino-6-(1-D-ribitylamino)uracil + L-3,4-Dihydroxybutan-2-one 4-phosphate => 6,7-Dimethyl-8-(D-ribityl)lumazine. 5-Amino-6-(1-D-ribitylamino)uracil + L-3,4-Dihydroxybutan-2-one 4-phosphate <=> 6,7-Dimethyl-8-(D-ribityl)lumazine + 2 H2O + Orthophosphate (R04457, EC 2.5.1.78). Catalysed by 6,7-dimethyl-8-ribityllumazine synthase: TRQ2_0996.
(7) 6,7-Dimethyl-8-(D-ribityl)lumazine => Riboflavin. 2 6,7-Dimethyl-8-(D-ribityl)lumazine <=> Riboflavin + 5-Amino-6-(1-D-ribitylamino)uracil (R00066, EC 2.5.1.9). Catalysed by riboflavin synthase: TRQ2_0994.
(8) Riboflavin => FMN. ATP + Riboflavin <=> ADP + FMN (R00549, EC 2.7.1.26). Catalysed by riboflavin kinase / FMN adenylyltransferase: TRQ2_0070.
(9) FMN => FAD. ATP + FMN <=> Diphosphate + FAD (R00161, EC 2.7.7.2). Catalysed by riboflavin kinase / FMN adenylyltransferase: TRQ2_0070.

Further reactions
  Dimethylallyl diphosphate => Dimethylallyl phosphate. Dimethylallyl diphosphate + H2O <=> Dimethylallyl phosphate + Orthophosphate (R12896, EC 3.6.1.-). Catalysed by ADP-ribose diphosphatase: TRQ2_1638.
